Pathway: Thiamine metabolism - Eleginops maclovinus (Patagonian blennie)
KEGG pathway emac00730
Organism: Eleginops maclovinus (Patagonian blennie) (Eukaryotes > Animals > Fishes > other Teleostei)
Projected from a reference pathway through KEGG orthologs, so not all of it need apply to this organism.
Class: Metabolism > Metabolism of cofactors and vitamins

[Reactions]
- Thiamin monophosphate => Thiamine. Thiamin monophosphate + H2O <=> Thiamine + Orthophosphate (R02135, EC 3.1.3.1, 3.1.3.2). Catalysed by alkaline phosphatase: 134869747, alpi.1 (134869765), alp3 (134880338), alpl (134883453); low molecular weight phosphotyrosine protein phosphatase: acp1 (134877146).
- Thiamine => Thiamin diphosphate. ATP + Thiamine <=> AMP + Thiamin diphosphate (R00619, EC 2.7.6.2). Catalysed by thiamine pyrophosphokinase: tpk1 (134883938).
- Thiamin diphosphate => Thiamin monophosphate. Thiamin diphosphate + H2O <=> Thiamin monophosphate + Orthophosphate (R00615, EC 3.6.1.15). Catalysed by nucleoside-triphosphatase: ntpcr (134858768).
- Thiamin triphosphate => Thiamin diphosphate. Thiamin triphosphate + H2O <=> Thiamin diphosphate + Orthophosphate (R00618, EC 3.6.1.28). Catalysed by thiamine-triphosphatase: thtpa (134883813).
- Thiamin diphosphate => Thiamin triphosphate. Thiamin diphosphate + ADP <=> Thiamin triphosphate + AMP (R11319, EC 2.7.4.3). Catalysed by adenylate kinase: ak5 (134866582), ak1 (134868345), ak4 (134869429), ak8 (134873115), ak2 (134875125), 134876972, ak7b (134882037).
- [Enzyme]-cysteine + L-Cysteine => [Enzyme]-S-sulfanylcysteine. [Enzyme]-cysteine + L-Cysteine <=> [Enzyme]-S-sulfanylcysteine + L-Alanine (R07460, EC 2.8.1.7). Catalysed by cysteine desulfurase: nfs1 (134882909).
